Molybdopterin biosynthesis in Cyanobacterium aponinum PCC 10605

Class: Cofactor biosynthesis. Proteins placed by automatic annotation (unreviewed entries).

Member: molybdopterin molybdotransferase (EC 2.10.1.1). Genes: Cyan10605_2266 (K9Z592)
  adenylyl-molybdopterin + molybdate = Mo-molybdopterin + AMP + H(+) [RHEA:35047]
Member: GTP 3',8-cyclase (EC 4.1.99.22). Genes: moaA (Cyan10605_2069, K9Z6Z4)
  GTP + AH2 + S-adenosyl-L-methionine = (8S)-3',8-cyclo-7,8-dihydroguanosine 5'-triphosphate + 5'-deoxyadenosine + L-methionine + A + H(+) [RHEA:49576]
Member: cyclic pyranopterin monophosphate synthase (EC 4.6.1.17). Genes: moaC (Cyan10605_0043, K9YZ79)
  (8S)-3',8-cyclo-7,8-dihydroguanosine 5'-triphosphate = cyclic pyranopterin phosphate + diphosphate [RHEA:49580]
Other members. Genes: Cyan10605_2474 (K9Z7J7), Cyan10605_3171 (K9Z931)
